One subsystem of EMBL GEMs Dietzia alimentaria 72, a genome-scale metabolic model of Dietzia alimentaria 72: 6 reactions.
The model file names no subsystems; reactions are grouped by the subsystem or pathway that their identifiers have in BiGG, VMH, KEGG or MetaCyc, so a group may be only a fragment of its pathway.

- 3,4-Dihydroxybenzoate [extracellular space] <-> 3,4-Dihydroxybenzoate [periplasm]. 3,4DHBZt2, no gene assigned.
- Arsenate [extracellular space] <-> Arsenate [periplasm]. Arsenate transporter (extracellular to periplasm), no gene assigned.
- Octadecenoate (n-C18:1) [extracellular space] -> Octadecenoate (n-C18:1) [periplasm]. Octadecenoate (n-C18:1) transport via facilitated irreversible diffusion (extracellular to periplasm), no gene assigned.
- Protoheme [periplasm] -> Protoheme [extracellular space]. Protoheme transport irreversible out via diffusion (periplasm to extracellular), no gene assigned.
- H+ [periplasm] + Salmochelin-S4-Fe-III [extracellular space] -> H+ [cytosol] + Salmochelin-S4-Fe-III [periplasm]. Salmochelin S4 Fe III transport via ton system extracellular, no gene assigned.
- Uridine [extracellular space] <-> Uridine [periplasm]. Uridine transport via diffusion (extracellular to periplasm), no gene assigned.

Subsystem: Transport, Outer Membrane